Organism: Aureobasidium pullulans EXF-150. Proteins placed by automatic annotation (unreviewed entries).

Sub-pathway: phenylpyruvate from prephenate
Step 1 of 1: prephenate dehydratase (EC 4.2.1.51). Genes: M438DRAFT_326681 (A0A074X982)
  prephenate + H(+) = 3-phenylpyruvate + CO2 + H2O [RHEA:21648]

Pathway: L-phenylalanine biosynthesis (amino-acid biosynthesis) in Aureobasidium pullulans EXF-150.
